Other Amino Acid Metabolism in Hymenobacter terrenus MIMtkLc17
Subsystem of EMBL GEMs Hymenobacter terrenus MIMtkLc17, a genome-scale metabolic model of Hymenobacter terrenus MIMtkLc17. It holds 3 reactions and 2 genes.
The model file names no subsystems; reactions are grouped by the subsystem or pathway that their identifiers have in BiGG, VMH, KEGG or MetaCyc, so a group may be only a fragment of its pathway.

1. Amidase, EC 3.5.1.4
   H2O + Acetamide → Acetate + Ammonium  (cytosol)
   Genes: WP_046245285.1

2. Choline dehydrogenase, EC 1.1.1.1
   Choline + NAD+ → Betaine aldehyde + H+ + NADH  (cytosol)

3. G glutamyltransferase, EC 2.3.2.2
   L-Alanine + Reduced glutathione → Cys-Gly + 5 L Glutamyl L alanine  (cytosol)
   Genes: WP_052732811.1